MapMan bin: Carbohydrate metabolism > ribose metabolism
Species: Prasinoderma coloniale
Database: MapMan bin assignment (PLAZA 5.0)
Identifier: 3.8
Parent bin: Carbohydrate metabolism
Child terms with annotated genes: Carbohydrate metabolism > ribose metabolism > ribokinase (2)

Carbohydrate metabolism > ribose metabolism > ribokinase (2):
- PRCOL_00001162
- PRCOL_00001203
